Chorismate biosynthesis in Bacillus aquiflavi

Class: Metabolic intermediate biosynthesis. Proteins placed by automatic annotation (unreviewed entries).

Sub-pathway: chorismate from D-erythrose 4-phosphate and phosphoenolpyruvate
Step 2 of 7: 3-dehydroquinate synthase (EC 4.2.3.4). Genes: aroB (G4D64_02735, A0A6B3VW08)
  7-phospho-2-dehydro-3-deoxy-D-arabino-heptonate = 3-dehydroquinate + phosphate [RHEA:21968]
Step 3 of 7: 3-dehydroquinate dehydratase (EC 4.2.1.10). Genes: aroQ (G4D64_01200, A0A6B3VT65)
  3-dehydroquinate = 3-dehydroshikimate + H2O [RHEA:21096]
Step 4 of 7: shikimate dehydrogenase (NADP(+)) (EC 1.1.1.25); quinate/shikimate dehydrogenase [NAD(P)(+)] (EC 1.1.1.282); quinate/shikimate dehydrogenase (NAD(+)) (EC 1.1.1.24). Genes: aroE (G4D64_01800, A0A6B3VPP5)
  shikimate + NADP(+) = 3-dehydroshikimate + NADPH + H(+) [RHEA:17737]
  L-quinate + NAD(+) = 3-dehydroquinate + NADH + H(+) [RHEA:22364]
  shikimate + NAD(+) = 3-dehydroshikimate + NADH + H(+) [RHEA:17741]
Step 5 of 7: shikimate kinase (EC 2.7.1.71). Genes: aroK (G4D64_01270, A0A6B3VXB6)
  shikimate + ATP = 3-phosphoshikimate + ADP + H(+) [RHEA:13121]
Step 6 of 7: 3-phosphoshikimate 1-carboxyvinyltransferase (EC 2.5.1.19). Genes: aroA (G4D64_02755, A0A6B3VY23)
  3-phosphoshikimate + phosphoenolpyruvate = 5-O-(1-carboxyvinyl)-3-phosphoshikimate + phosphate [RHEA:21256]
Step 7 of 7: chorismate synthase (EC 4.2.3.5). Genes: aroC (G4D64_02730, A0A6B3VY53)
  5-O-(1-carboxyvinyl)-3-phosphoshikimate = chorismate + phosphate [RHEA:21020]
